Erythritol degradation in Ochrobactrum quorumnocens

Class: Carbohydrate metabolism. Proteins placed by automatic annotation (unreviewed entries).

Member: L-erythrulose-1-phosphate isomerase (EC 5.3.1.33). Genes: F3W84_08280 (A0A5N1K328), tpiA (F3W84_12220, A0A5N1K369)
  L-erythrulose 1-phosphate = D-erythrulose 4-phosphate [RHEA:49588]
